IMP biosynthesis via salvage pathway in Rhodovulum bhavnagarense

Class: Purine metabolism. Proteins placed by automatic annotation (unreviewed entries).

Sub-pathway: IMP from hypoxanthine
Step 1 of 1: hypoxanthine phosphoribosyltransferase (EC 2.4.2.8). Genes: EV663_101628 (A0A4R2RL79)
  IMP + diphosphate = hypoxanthine + 5-phospho-alpha-D-ribose 1-diphosphate [RHEA:17973]
  GMP + diphosphate = guanine + 5-phospho-alpha-D-ribose 1-diphosphate [RHEA:25424]
